Pathway: Novobiocin biosynthesis - Xanthomonas dyei
KEGG pathway xdy00401
Organism: Xanthomonas dyei (Prokaryotes > Bacteria > other Gammaproteobacteria > Xanthomonas)
Derived from the reference map by orthology, which does not show that the pathway is active here.
Class: Metabolism > Biosynthesis of other secondary metabolites

Reactions:
L-Tyrosine <=> 3-(4-Hydroxyphenyl)pyruvate. L-Tyrosine + 2-Oxoglutarate <=> 3-(4-Hydroxyphenyl)pyruvate + L-Glutamate (R00734, EC 2.6.1.57, 2.6.1.9). Catalysed by histidinol-phosphate aminotransferase: NYR95_09570, hisC (NYR95_10630), NYR95_17995; aromatic-amino-acid transaminase: NYR95_00660.
Prephenate => 3-(4-Hydroxyphenyl)pyruvate. Prephenate + NAD+ <=> 3-(4-Hydroxyphenyl)pyruvate + CO2 + NADH + H+ (R01728, EC 1.3.1.12). Catalysed by prephenate dehydrogenase: NYR95_09070.
